Fe-Mo cofactor biosynthesis in Streptomyces nanshensis

Class: Cofactor biosynthesis. Proteins placed by automatic annotation (unreviewed entries).

Other members. Genes: AN221_07350 (A0A1E7LYX8)
